# Tryptophan metabolism - Sorangium cellulosum So0157-2
KEGG pathway scu00380
Organism: Sorangium cellulosum So0157-2 (Prokaryotes > Bacteria > Myxococcota > Sorangium)
Derived from the reference map by orthology, which does not show that the pathway is active here.
Class: Metabolism > Amino acid metabolism

[Reactions]
  L-Tryptophan => L-Formylkynurenine. L-Tryptophan + Oxygen <=> L-Formylkynurenine (R00678, EC 1.13.11.11). Catalysed by tryptophan 2,3-dioxygenase: SCE1572_48710.
  3-Hydroxy-L-kynurenine => 3-Hydroxyanthranilate. 3-Hydroxy-L-kynurenine + H2O <=> 3-Hydroxyanthranilate + L-Alanine (R02668, EC 3.7.1.3). Catalysed by kynureninase: SCE1572_18255.
  5-Hydroxy-L-tryptophan => Serotonin. 5-Hydroxy-L-tryptophan <=> Serotonin + CO2 (R02701, EC 4.1.1.28). Catalysed by aromatic-L-amino-acid/L-tryptophan decarboxylase: SCE1572_31205.
  L-Tryptophan => Tryptamine. L-Tryptophan <=> Tryptamine + CO2 (R00685, EC 4.1.1.105, 4.1.1.28). Catalysed by aromatic-L-amino-acid/L-tryptophan decarboxylase: SCE1572_31205.
  3-Hydroxyanthranilate => Cinnavalininate. 2 3-Hydroxyanthranilate + 4 Oxygen <=> Cinnavalininate + 2 Superoxide + 2 Hydrogen peroxide + 2 H+ (R02670, EC 1.11.1.6). Catalysed by catalase: SCE1572_06590, SCE1572_11170, SCE1572_33180, SCE1572_46850.
  Indole-3-acetaldehyde => Indole-3-acetate. Indole-3-acetaldehyde + NAD+ + H2O <=> Indole-3-acetate + NADH + H+ (R02678, EC 1.2.1.3). Catalysed by aldehyde dehydrogenase (NAD+): SCE1572_30430.
  (Indol-3-yl)acetamide => Indole-3-acetate. (Indol-3-yl)acetamide + H2O <=> Indole-3-acetate + Ammonia (R03096, EC 3.5.1.4). Catalysed by amidase: SCE1572_29850, SCE1572_24055.
  3-Indoleacetonitrile => Indole-3-acetate. 3-Indoleacetonitrile + 2 H2O <=> Indole-3-acetate + Ammonia (R03093, EC 3.5.5.1). Catalysed by nitrilase: SCE1572_51170, SCE1572_09890.
  L-Formylkynurenine => Formylanthranilate. L-Formylkynurenine + H2O <=> Formylanthranilate + L-Alanine (R03936, EC 3.7.1.3). Catalysed by kynureninase: SCE1572_18255.
  L-Kynurenine => Anthranilate. L-Kynurenine + H2O <=> Anthranilate + L-Alanine (R00987, EC 3.7.1.3). Catalysed by kynureninase: SCE1572_18255.
  3-Hydroxykynurenamine => 4,8-Dihydroxyquinoline. 3-Hydroxykynurenamine + Oxygen <=> 4,8-Dihydroxyquinoline + Ammonia + Hydrogen peroxide (R04907, EC 1.4.3.4). Catalysed by monoamine oxidase: SCE1572_13710.
  2-Oxoadipate => Glutaryl-CoA. 2-Oxoadipate + CoA + NAD+ <=> Glutaryl-CoA + CO2 + NADH + H+ (R01933, EC 1.2.1.-). Catalysed by dihydrolipoyl dehydrogenase: SCE1572_45975; 2-oxoglutarate dehydrogenase E2 component (dihydrolipoamide succinyltransferase): SCE1572_39080.
  Glutaryl-CoA => Crotonoyl-CoA. Glutaryl-CoA + Electron-transferring flavoprotein <=> Crotonoyl-CoA + Reduced electron-transferring flavoprotein + CO2 (R02488, EC 1.3.8.6). Catalysed by glutaryl-CoA dehydrogenase: SCE1572_12130.
  Crotonoyl-CoA => (S)-3-Hydroxybutanoyl-CoA. (S)-3-Hydroxybutanoyl-CoA <=> Crotonoyl-CoA + H2O (R03026, EC 4.2.1.17). Catalysed by 3-hydroxyacyl-CoA dehydrogenase / enoyl-CoA hydratase / 3-hydroxybutyryl-CoA epimerase: fadJ (SCE1572_00280).
  (S)-3-Hydroxybutanoyl-CoA => Acetoacetyl-CoA. (S)-3-Hydroxybutanoyl-CoA + NAD+ <=> Acetoacetyl-CoA + NADH + H+ (R01975, EC 1.1.1.35). Catalysed by 3-hydroxyacyl-CoA dehydrogenase / enoyl-CoA hydratase / 3-hydroxybutyryl-CoA epimerase: fadJ.
  Acetoacetyl-CoA => Acetyl-CoA. 2 Acetyl-CoA <=> CoA + Acetoacetyl-CoA (R00238, EC 2.3.1.9). Catalysed by acetyl-CoA C-acetyltransferase: SCE1572_44230, SCE1572_41455.
  5-Hydroxykynurenine => 5-Hydroxykynurenamine. 5-Hydroxykynurenamine + CO2 <=> 5-Hydroxykynurenine (R04909, EC 4.1.1.28). Catalysed by aromatic-L-amino-acid/L-tryptophan decarboxylase: SCE1572_31205.
  5-Hydroxykynurenamine => 4,6-Dihydroxyquinoline. 5-Hydroxykynurenamine + H2O + Oxygen <=> 4,6-Dihydroxyquinoline + Ammonia + Hydrogen peroxide + H2O (R04908, EC 1.4.3.4). Catalysed by monoamine oxidase: SCE1572_13710.
  Serotonin => 5-Hydroxyindoleacetaldehyde. Serotonin + H2O + Oxygen <=> 5-Hydroxyindoleacetaldehyde + Ammonia + Hydrogen peroxide (R02908, EC 1.4.3.4). Catalysed by monoamine oxidase: SCE1572_13710.
  5-Hydroxyindoleacetaldehyde => 5-Hydroxyindoleacetate. 5-Hydroxyindoleacetaldehyde + NAD+ + H2O <=> 5-Hydroxyindoleacetate + H+ + NADH (R04903, EC 1.2.1.3). Catalysed by aldehyde dehydrogenase (NAD+): SCE1572_30430.
  Tryptamine => Indole-3-acetaldehyde. Tryptamine + H2O + Oxygen <=> Indole-3-acetaldehyde + Ammonia + Hydrogen peroxide (R02173, EC 1.4.3.4). Catalysed by monoamine oxidase: SCE1572_13710.
